L-histidine degradation into L-glutamate in Daphoenositta chrysoptera

Class: Amino-acid degradation. Proteins placed by automatic annotation (unreviewed entries).

Sub-pathway: N-formimidoyl-L-glutamate from L-histidine
Step 2 of 3: urocanate hydratase (EC 4.2.1.49). Genes: Uroc1 (DAPCHR_R13662, A0A7K6F110)
  4-imidazolone-5-propanoate = trans-urocanate + H2O [RHEA:13101]
Step 3 of 3: imidazolonepropionase (EC 3.5.2.7). Genes: Amdhd1 (DAPCHR_R14699, A0A7K6F722)
  4-imidazolone-5-propanoate + H2O = N-formimidoyl-L-glutamate [RHEA:23660]

Not placed at a step:
Other members. Genes: Ftcd (DAPCHR_R03929, A0A7K6FJH3)
